AGORA2 Klebsiella pneumoniae ERR2221118: Transport
Organism: Klebsiella pneumoniae ERR2221118
4 reactions.
Reactions are grouped by the subsystem they have in other AGORA2 strains.

- benzoate [periplasm] ⇌ benzoate [cytoplasm]. Benzoate Transport (Diffusion), periplasmatic, no gene assigned.
- mucolactone [extracellular] ⇌ mucolactone [periplasm]. Mucolactone diffusion extracellular to periplasm, no gene assigned.
- H+ [periplasm] + mucolactone [periplasm] ⇌ H+ [cytoplasm] + mucolactone [cytoplasm]. Mucolactone transport in via proton symport reversible periplasmatic, no gene assigned.
- H+ [periplasm] + Trimethylamine N-oxide [periplasm] ⇌ H+ [cytoplasm] + Trimethylamine N-oxide [cytoplasm]. Trimethylamine N-oxide transport via proton symport, reversible, periplasmatic, no gene assigned.